MapMan bin: Protein modification > phosphorylation > protein aspartate phosphatase superfamily > FCP phosphatase families > subcluster H/CPL1-2 phosphatase
Species: Spirodela polyrhiza
Database: MapMan bin assignment (MapMan store resource 545)
Identifier: 18.4.26.1.5
Parent bin: Protein modification > phosphorylation > protein aspartate phosphatase superfamily > FCP phosphatase families

Genes assigned to this bin (2):
- spipo16g0034100
- spipo23g0002600
